Inorganic Ion Transport and Metabolism in Wigglesworthia glossinidia endosymbiont of Glossina brevipalpis
Subsystem of EMBL GEMs Wigglesworthia glossinidia endosymbiont of Glossina brevipalpis, a genome-scale metabolic model of Wigglesworthia glossinidia endosymbiont of Glossina brevipalpis. It holds 11 reactions and 8 genes.
The model file names no subsystems; reactions are grouped by the subsystem or pathway that their identifiers have in BiGG, VMH, KEGG or MetaCyc, so a group may be only a fragment of its pathway.

- Magnesium [periplasm] => Magnesium [cytosol]. Magnesium (+2) transport in via diffusion, encoded by WP_011070077.1.
- Sodium [cytosol] + 2 H+ [periplasm] => 2 H+ [cytosol] + Sodium [periplasm]. Sodium proton antiporter (H:NA is 2) (periplasm), encoded by WP_011070101.1.
- Sodium [cytosol] + H+ [periplasm] => H+ [cytosol] + Sodium [periplasm]. Sodium transport out via proton antiport (cytoplasm to periplasm), encoded by WP_011070080.1 or WP_011070181.1.
- Ammonium [periplasm] <=> Ammonium [cytosol]. Ammonia reversible transport (periplasm), spontaneous (no gene).
- H+ [periplasm] + Phosphate [periplasm] <=> H+ [cytosol] + Phosphate [cytosol]. Phosphate reversible transport via symport (periplasm), encoded by WP_011069939.1.
- ATP [cytosol] + Co2+ [cytosol] + H2O [cytosol] => ADP [cytosol] + H+ [cytosol] + Phosphate [cytosol] + Co2+ [periplasm]. Cobalt (Co+2) ABC transporter (periplasm), no gene assigned.
- Co2+ [periplasm] => Co2+ [cytosol]. Cobalt transport in via permease (no H+), encoded by WP_011070077.1.
- H+ [periplasm] + Potassium [periplasm] => H+ [cytosol] + Potassium [cytosol]. Potassium transport in via proton symport (periplasm), encoded by WP_011070298.1 or WP_011070412.1 or (WP_011069926.1 and WP_011070298.1).
- Potassium [cytosol] + H+ [periplasm] => H+ [cytosol] + Potassium [periplasm]. Potassium transport out via proton antiport (periplasm), encoded by WP_011070080.1.
- Nickel [cytosol] + H+ [periplasm] => H+ [cytosol] + Nickel [periplasm]. Nickle (Ni+2) transport out via proton antiport (periplasm), no gene assigned.
- Nickel [periplasm] => Nickel [cytosol]. Nickel (+2) transport in via permease (no H+), encoded by WP_011070077.1.

Genes: WP_011070077.1, WP_011070298.1, WP_011070412.1, WP_011069926.1, WP_011070080.1, WP_011070101.1, WP_011070181.1, WP_011069939.1